A KEGG organism pathway
Organism: Bdellovibrio reynosensis (Prokaryotes > Bacteria > Bdellovibrionota > Bdellovibrio)
The steps and any description are KEGG's general ones. This genome's genes are matched to them by orthology.
Only part of this genome's gene assignments is listed here.

## Reaction sequence 1 (genes listed for only part of it)
Step 1: L-Aspartate => 4-Phospho-L-aspartate. ATP + L-Aspartate <=> ADP + 4-Phospho-L-aspartate (R00480, EC 2.7.2.4). Catalysed by aspartate kinase: MNR06_09470, lysC (MNR06_11285).
Step 2: 4-Phospho-L-aspartate => L-Aspartate 4-semialdehyde. L-Aspartate 4-semialdehyde + Orthophosphate + NADP+ <=> 4-Phospho-L-aspartate + NADPH + H+ (R02291, EC 1.2.1.11). Catalysed by aspartate-semialdehyde dehydrogenase: MNR06_09705.
Step 3: L-Aspartate 4-semialdehyde => (2S,4S)-4-Hydroxy-2,3,4,5-tetrahydrodipicolinate. L-Aspartate 4-semialdehyde + Pyruvate <=> (2S,4S)-4-Hydroxy-2,3,4,5-tetrahydrodipicolinate + H2O (R10147, EC 4.3.3.7). Catalysed by 4-hydroxy-tetrahydrodipicolinate synthase: dapA (MNR06_11665).
Step 4: (2S,4S)-4-Hydroxy-2,3,4,5-tetrahydrodipicolinate => 2,3,4,5-Tetrahydrodipicolinate. 2,3,4,5-Tetrahydrodipicolinate + NAD+ + H2O <=> (2S,4S)-4-Hydroxy-2,3,4,5-tetrahydrodipicolinate + NADH + H+ (R04198, EC 1.17.1.8). Catalysed by 4-hydroxy-tetrahydrodipicolinate reductase: MNR06_11660. Alternatively: 2,3,4,5-Tetrahydrodipicolinate + NADP+ + H2O <=> (2S,4S)-4-Hydroxy-2,3,4,5-tetrahydrodipicolinate + NADPH + H+ (R04199, EC 1.17.1.8). Catalysed by 4-hydroxy-tetrahydrodipicolinate reductase: MNR06_11660.
Step 5: 2,3,4,5-Tetrahydrodipicolinate => N-Succinyl-2-L-amino-6-oxoheptanedioate. Succinyl-CoA + 2,3,4,5-Tetrahydrodipicolinate + H2O <=> CoA + N-Succinyl-2-L-amino-6-oxoheptanedioate (R04365, EC 2.3.1.117). Catalysed by 2,3,4,5-tetrahydropyridine-2,6-dicarboxylate N-succinyltransferase: MNR06_04345.
Step 6: N-Succinyl-2-L-amino-6-oxoheptanedioate <=> N-Succinyl-LL-2,6-diaminoheptanedioate. Reaction R04475.
Step 7: N-Succinyl-LL-2,6-diaminoheptanedioate => LL-2,6-Diaminoheptanedioate. Reaction R02734.
Step 8: LL-2,6-Diaminoheptanedioate <=> meso-2,6-Diaminoheptanedioate. Reaction R02735.
Step 9: meso-2,6-Diaminoheptanedioate => L-Lysine. meso-2,6-Diaminoheptanedioate <=> L-Lysine + CO2 (R00451, EC 4.1.1.20). Catalysed by diaminopimelate decarboxylase: lysA (MNR06_04335).

## Further reactions
  meso-2,6-Diaminoheptanedioate => UDP-N-acetylmuramoyl-L-alanyl-gamma-D-glutamyl-meso-2,6-diaminopimelate. ATP + UDP-N-acetylmuramoyl-L-alanyl-D-glutamate + meso-2,6-Diaminoheptanedioate <=> ADP + Orthophosphate + UDP-N-acetylmuramoyl-L-alanyl-gamma-D-glutamyl-meso-2,6-diaminopimelate (R02788, EC 6.3.2.13). Catalysed by UDP-N-acetylmuramoyl-L-alanyl-D-glutamate--2,6-diaminopimelate ligase: MNR06_15130.

The pathway described above: Lysine biosynthesis - Bdellovibrio reynosensis
KEGG pathway brey00300
Class: Metabolism > Amino acid metabolism
